# Vesicle trafficking > post-Golgi trafficking > clathrin coated vesicle (CCV) machinery > AP-5 cargo adaptor complex

Organism: Carica papaya
Source: MapMan bin assignment (PLAZA 5.0)

Vesicle trafficking > post-Golgi trafficking > clathrin coated vesicle (CCV) machinery > AP-5 cargo adaptor complex > large subunit beta (AP5B) (1):
- Cpa.g.sc63.15

Vesicle trafficking > post-Golgi trafficking > clathrin coated vesicle (CCV) machinery > AP-5 cargo adaptor complex > medium subunit mu (AP5M) (1):
- Cpa.g.sc16.61

Identifier: 22.3.1.6
Parent bin: Vesicle trafficking > post-Golgi trafficking > clathrin coated vesicle (CCV) machinery
Child terms with annotated genes: Vesicle trafficking > post-Golgi trafficking > clathrin coated vesicle (CCV) machinery > AP-5 cargo adaptor complex > large subunit beta (AP5B) (1); Vesicle trafficking > post-Golgi trafficking > clathrin coated vesicle (CCV) machinery > AP-5 cargo adaptor complex > medium subunit mu (AP5M) (1)
